Organism: Prevotella intermedia. Proteins placed by automatic annotation (unreviewed entries).

Member: thymidylate synthase (EC 2.1.1.45). Genes: thyA (D2S45_10730, A0A424Z646)
  dUMP + (6R)-5,10-methylene-5,6,7,8-tetrahydrofolate = 7,8-dihydrofolate + dTMP [RHEA:12104]

Pathway: dTTP biosynthesis (pyrimidine metabolism) in Prevotella intermedia.
